Nutrient uptake > nitrogen assimilation > ammonium assimilation > glutamate synthase activities
Cenchrus purpureus, MapMan bin assignment (PLAZA 5.0)

Identifier: 25.1.4.2
Parent bin: Nutrient uptake > nitrogen assimilation > ammonium assimilation
Child terms with annotated genes: Nutrient uptake > nitrogen assimilation > ammonium assimilation > glutamate synthase activities > Fd-dependent glutamate synthase (Fd-GOGAT) (3); Nutrient uptake > nitrogen assimilation > ammonium assimilation > glutamate synthase activities > NADH-dependent glutamate synthase (NADH-GOGAT) (4)

Nutrient uptake > nitrogen assimilation > ammonium assimilation > glutamate synthase activities > Fd-dependent glutamate synthase (Fd-GOGAT) (3):
- GWHGAORA049832
- GWHGAORA006034
- GWHGAORA005848

Nutrient uptake > nitrogen assimilation > ammonium assimilation > glutamate synthase activities > NADH-dependent glutamate synthase (NADH-GOGAT) (4):
- GWHGAORA003829
- GWHGAORA032061
- GWHGAORA038771
- GWHGAORA044353
